EMBL GEMs Mycobacterium vaccae 95051: Tyrosine, Tryptophan, and Phenylalanine Metabolism
Organism: Mycobacterium vaccae 95051
19 reactions and 24 genes.
The model file names no subsystems; reactions are grouped by the subsystem or pathway that their identifiers have in BiGG, VMH, KEGG or MetaCyc, so a group may be only a fragment of its pathway.

- D-Erythrose 4-phosphate + H2O + Phosphoenolpyruvate -> 2-Dehydro-3-deoxy-D-arabino-heptonate 7-phosphate + Phosphate in the cytosol. 3-deoxy-D-arabino-heptulosonate 7-phosphate synthetase (EC 2.5.1.54), encoded by WP_003929255.1 or WP_003933059.1.
- 2-Dehydro-3-deoxy-D-arabino-heptonate 7-phosphate -> 3-Dehydroquinate + Phosphate in the cytosol. 3-dehydroquinate synthase (EC 4.2.3.4), encoded by WP_040543026.1.
- 3-Dehydroquinate -> 3-Dehydroshikimate + H2O in the cytosol. 3-dehydroquinate dehydratase, irreversible (EC 4.2.1.10), encoded by WP_003929153.1.
- 3-Dehydroshikimate + H+ + Nicotinamide adenine dinucleotide phosphate - reduced <-> Nicotinamide adenine dinucleotide phosphate + Shikimate in the cytosol. Shikimate dehydrogenase (EC 1.1.1.282), encoded by WP_003929104.1 or WP_003929150.1 or WP_003929882.1 or WP_003933400.1.
- ATP + Shikimate -> ADP + H+ + Shikimate 5-phosphate in the cytosol. Shikimate kinase (EC 2.7.1.71), encoded by WP_003933403.1.
- Phosphoenolpyruvate + Shikimate 5-phosphate <-> 5-O-(1-Carboxyvinyl)-3-phosphoshikimate + Phosphate in the cytosol. 3-phosphoshikimate 1-carboxyvinyltransferase (EC 2.5.1.19), encoded by WP_040541798.1 or WP_081528978.1.
- 5-O-(1-Carboxyvinyl)-3-phosphoshikimate -> Chorismate + Phosphate in the cytosol. Chorismate synthase (EC 4.2.3.5), encoded by WP_081529182.1.
- Chorismate + L-Glutamine -> Anthranilate + L-Glutamate + H+ + Pyruvate in the cytosol. Anthranilate synthase (EC 4.1.3.27), encoded by WP_003932101.1 or WP_040542967.1.
- Anthranilate + 5-Phospho-alpha-D-ribose 1-diphosphate -> Diphosphate + N-(5-Phospho-D-ribosyl)anthranilate in the cytosol. Anthranilate phosphoribosyltransferase (EC 2.4.2.18), encoded by WP_081529168.1.
- N-(5-Phospho-D-ribosyl)anthranilate -> 1-(2-Carboxyphenylamino)-1-deoxy-D-ribulose 5-phosphate in the cytosol. Phosphoribosylanthranilate isomerase (irreversible) (EC 5.3.1.24), encoded by WP_003932107.1.
- 1-(2-Carboxyphenylamino)-1-deoxy-D-ribulose 5-phosphate + H+ -> C'-(3-Indolyl)-glycerol 3-phosphate + CO2 + H2O in the cytosol. Indole-3-glycerol-phosphate synthase (EC 4.1.1.48), encoded by WP_003932099.1.
- C'-(3-Indolyl)-glycerol 3-phosphate + L-Serine -> Glyceraldehyde 3-phosphate + H2O + L-Tryptophan in the cytosol. Tryptophan synthase (indoleglycerol phosphate) (EC 4.2.1.20), encoded by WP_003932097.1 and WP_003932098.1.
- C'-(3-Indolyl)-glycerol 3-phosphate -> Glyceraldehyde 3-phosphate + Indole in the cytosol. Tryptophan synthase (indoleglycerol phosphate) (EC 4.2.1.20), encoded by WP_003932097.1 and WP_003932098.1.
- Indole + L-Serine -> H2O + L-Tryptophan in the cytosol. Tryptophan synthase (indole) (EC 4.2.1.20), encoded by WP_003932520.1 or (WP_003932097.1 and WP_003932098.1).
- 2-Oxoglutarate + L-Phenylalanine <-> L-Glutamate + Phenylpyruvate in the cytosol. Phenylalanine transaminase (EC 2.6.1.9), encoded by WP_003928728.1.
- 2-Oxoglutarate + L-Tyrosine <-> 3-(4-Hydroxyphenyl)pyruvate + L-Glutamate in the cytosol. Tyrosine transaminase (EC 2.6.1.1, 2.6.1.5, 2.6.1.57), encoded by WP_003928728.1.
- Chorismate -> Prephenate in the cytosol. Chorismate mutase (EC 5.4.99.5), encoded by WP_040541169.1.
- Nicotinamide adenine dinucleotide + Prephenate -> 3-(4-Hydroxyphenyl)pyruvate + CO2 + Nicotinamide adenine dinucleotide - reduced in the cytosol. Prephenate dehydrogenase (EC 1.3.1.12), encoded by WP_051015298.1.
- H+ + Prephenate -> CO2 + H2O + Phenylpyruvate in the cytosol. Prephenate dehydratase (EC 4.2.1.91), encoded by WP_003931308.1.

Genes: WP_081529168.1, WP_003932101.1, WP_040542967.1, WP_040541169.1, WP_081529182.1, WP_003929255.1, WP_003933059.1, WP_040543026.1, WP_003929153.1, WP_003932099.1, WP_003928728.1, WP_051015298.1, WP_003931308.1, WP_003932107.1, WP_040541798.1, WP_081528978.1, WP_003929104.1, WP_003929150.1, WP_003929882.1, WP_003933400.1, WP_003933403.1, WP_003932097.1, WP_003932098.1, WP_003932520.1